# Glyoxylate and dicarboxylate metabolism - Phytohabitans flavus
KEGG pathway pfla00630
Organism: Phytohabitans flavus (Prokaryotes > Bacteria > Actinomycetota > Phytohabitans)
Projected from a reference pathway through KEGG orthologs, so not all of it need apply to this organism.
Class: Metabolism > Carbohydrate metabolism

Glyoxylate cycle (module M00012, complete in this genome)
1) Acetyl-CoA + Oxaloacetate <=> Citrate. Citrate + CoA <=> Acetyl-CoA + H2O + Oxaloacetate (R00351, EC 2.3.3.1). Catalysed by citrate synthase: gltA (Pflav_036850), Pflav_075560.
2) Citrate <=> cis-Aconitate. Citrate <=> cis-Aconitate + H2O (R01325, EC 4.2.1.3). Catalysed by aconitate hydratase: acnA (Pflav_049320).
3) cis-Aconitate <=> Isocitrate. Isocitrate <=> cis-Aconitate + H2O (R01900, EC 4.2.1.3). Catalysed by aconitate hydratase: acnA.
4) Isocitrate => Glyoxylate. Isocitrate <=> Succinate + Glyoxylate (R00479, EC 4.1.3.1). Catalysed by isocitrate/methylisocitrate lyase: aceA (Pflav_044170).
5) Acetyl-CoA + Glyoxylate <=> (S)-Malate. (S)-Malate + CoA <=> Acetyl-CoA + H2O + Glyoxylate (R00472, EC 2.3.3.9). Catalysed by malate synthase: aceB_2 (Pflav_050920), aceB_1 (Pflav_044180).
6) (S)-Malate <=> Oxaloacetate. (S)-Malate + NAD+ <=> Oxaloacetate + NADH + H+ (R00342, EC 1.1.1.37). Catalysed by malate dehydrogenase: mdh (Pflav_079130).

Propanoyl-CoA metabolism, propanoyl-CoA => succinyl-CoA (module M00741, complete in this genome)
1) Propanoyl-CoA => (S)-Methylmalonyl-CoA. ATP + Propanoyl-CoA + HCO3- <=> ADP + Orthophosphate + (S)-Methylmalonyl-CoA (R01859, EC 6.4.1.3). Catalysed by acetyl-CoA/propionyl-CoA/long-chain acyl-CoA carboxylase, biotin carboxylase, biotin carboxyl carrier protein: Pflav_063670; acetyl-CoA/propionyl-CoA carboxylase carboxyl transferase subunit: Pflav_054690, accD6_2 (Pflav_057170), accD6_1 (Pflav_007820); propionyl-CoA/long-chain acyl-CoA carboxylase carboxyl transferase subunit: Pflav_063490.
2) (S)-Methylmalonyl-CoA => (R)-Methylmalonyl-CoA. (R)-Methylmalonyl-CoA <=> (S)-Methylmalonyl-CoA (R02765, EC 5.1.99.1). Catalysed by methylmalonyl-CoA/ethylmalonyl-CoA epimerase: mce (Pflav_084340).
3) (R)-Methylmalonyl-CoA <=> Succinyl-CoA (R00833, EC 5.4.99.2). Catalysed by methylmalonyl-CoA mutase: Pflav_028750, Pflav_028770; methylmalonyl-CoA mutase, N-terminal domain: Pflav_013390; methylmalonyl-CoA mutase, C-terminal domain: Pflav_013400.

Further reactions
  Acetyl-CoA => Acetoacetyl-CoA. 2 Acetyl-CoA <=> CoA + Acetoacetyl-CoA (R00238, EC 2.3.1.9). Catalysed by acetyl-CoA C-acetyltransferase: Pflav_071500, Pflav_079720, Pflav_084350, Pflav_079710.
  (2S)-Ethylmalonyl-CoA <=> (2R)-Ethylmalonyl-CoA (R09979, EC 5.1.99.1). Catalysed by methylmalonyl-CoA/ethylmalonyl-CoA epimerase: mce.
  Glycolate + Oxygen <=> Glyoxylate + Hydrogen peroxide (R00475, EC 1.1.3.15). Catalysed by glycolate dehydrogenase FAD-linked subunit: Pflav_045220, Pflav_066400, glcD (Pflav_074340); glycolate dehydrogenase FAD-binding subunit: Pflav_073720, Pflav_074330; glycolate dehydrogenase iron-sulfur subunit: Pflav_074310.
  Hydrogen peroxide => Oxygen. 2 Hydrogen peroxide <=> Oxygen + 2 H2O (R00009, EC 1.11.1.6). Catalysed by catalase: katE (Pflav_044290).
  Glycolate => Glyoxylate. Glycolate + Acceptor <=> Glyoxylate + Reduced acceptor (R00476, EC 1.1.99.14). Catalysed by glycolate dehydrogenase FAD-linked subunit: Pflav_045220, Pflav_066400, glcD; glycolate dehydrogenase FAD-binding subunit: Pflav_073720, Pflav_074330; glycolate dehydrogenase iron-sulfur subunit: Pflav_074310.
  Acetate => Acetyl-CoA. ATP + Acetate + CoA <=> AMP + Diphosphate + Acetyl-CoA (R00235, EC 6.2.1.1). Catalysed by acetyl-CoA synthetase: Pflav_016840, acsA (Pflav_074900).

Modules complete in this genome
  Glyoxylate cycle (M00012)
  Propanoyl-CoA metabolism, propanoyl-CoA => succinyl-CoA (M00741)
  Glycine cleavage system (M00621)
